A KEGG organism pathway
Organism: Wielerella bovis (Prokaryotes > Bacteria > Betaproteobacteria > Wielerella)
Genes are placed on KEGG's reference pathway by orthology. The organism may not use every step.

[Interactions and regulation (reference wiring, genes placed by orthology)]
- ptsP activates MIS45_10695 [ptsH] by phosphorylation.
- MIS45_10695 [ptsH] activates MIS45_10705 [manXa] by phosphorylation.
- MIS45_10705 [manXa] is linked to D-Mannose 6-phosphate (relation type not given).
- D-Mannose is linked to MIS45_10705 [manXa] (relation type not given).
- Nitrogen is linked to ptsN (relation type not given).

[Genes]
- ptsP (MIS45_10690): phosphoenolpyruvate--protein phosphotransferase [K08483; EC 2.7.3.9]
- MIS45_10695: HPr family phosphocarrier protein [K02784]
- MIS45_10705: PTS mannose transporter subunit IIA [K02793; EC 2.7.1.191]
- ptsN (MIS45_08975): PTS IIA-like nitrogen regulatory protein PtsN [K02806; EC 2.7.1.-]

This pathway is Phosphotransferase system (PTS) - Wielerella bovis.
KEGG pathway wbo02060
Class: Environmental Information Processing > Membrane transport
